Pathway: Selenocompound metabolism - Geobacillus sp. Y412MC52
KEGG pathway gya00450
Organism: Geobacillus sp. Y412MC52 (Prokaryotes > Bacteria > Bacilli > Geobacillus)
Derived from the reference map by orthology, which does not show that the pathway is active here.
Class: Metabolism > Metabolism of other amino acids

## Reactions
- L-Selenocysteine => L-Alanine + Hydrogen selenide. L-Selenocysteine + Reduced acceptor <=> Hydrogen selenide + L-Alanine + Acceptor (R03599, EC 4.4.1.16). Catalysed by cysteine desulfurase / selenocysteine lyase: GYMC52_3096.
- Selenate => Adenylyl selenate. ATP + Selenate <=> Diphosphate + Adenylyl selenate (R04929, EC 2.7.7.4). Catalysed by sulfate adenylyltransferase: GYMC52_0413.
- L-Selenocysteine => L-Selenocystathionine. O-Phosphorylhomoserine + L-Selenocysteine <=> L-Selenocystathionine + Orthophosphate (R04944, EC 2.5.1.48). Catalysed by cystathionine gamma-synthase: GYMC52_0792.
- L-Selenocystathionine => Selenohomocysteine. L-Selenocystathionine + H2O <=> Selenohomocysteine + Ammonia + Pyruvate (R04941, EC 4.4.1.13). Catalysed by cysteine-S-conjugate beta-lyase: GYMC52_0793; cysteine-S-conjugate beta-lyase: GYMC52_3035.
- Selenohomocysteine => L-Selenomethionine. Selenohomocysteine + 5-Methyltetrahydropteroyltri-L-glutamate <=> L-Selenomethionine + Tetrahydropteroyltri-L-glutamate (R09365, EC 2.1.1.13). Catalysed by 5-methyltetrahydrofolate--homocysteine methyltransferase: GYMC52_0645; methionine synthase / methylenetetrahydrofolate reductase (NADH): GYMC52_0646.
- L-Selenomethionine => Selenomethionyl-tRNA(Met). ATP + L-Selenomethionine + tRNA(Met) <=> AMP + Diphosphate + Selenomethionyl-tRNA(Met) (R04773, EC 6.1.1.10). Catalysed by methionyl-tRNA synthetase: GYMC52_0031.
- L-Selenocysteine => L-Selenocystathionine. O-Succinyl-L-homoserine + L-Selenocysteine <=> L-Selenocystathionine + Succinate (R04946, EC 2.5.1.48). Catalysed by cystathionine gamma-synthase: GYMC52_0792.
- Selenite => Hydrogen selenide. Hydrogen selenide + 3 NADP+ + 3 H2O <=> Selenite + 3 NADPH + 5 H+ (R03596, EC 1.8.1.9). Catalysed by thioredoxin reductase (NADPH): GYMC52_3126, GYMC52_3177.
- Methylselenic acid => Methaneselenol. 2 NADPH + 2 H+ + Methylselenic acid <=> 2 NADP+ + 2 H2O + Methaneselenol (R09372, EC 1.8.1.9). Catalysed by thioredoxin reductase (NADPH): GYMC52_3126, GYMC52_3177.
